# Cell wall organisation > sporopollenin > biosynthesis > long-chain fatty acid hydroxylase (CYP704B)

Organism: Cucumis sativus
Source: MapMan bin assignment (MapMan store resource 536)

Genes assigned to this bin (1):
- csav3_2g010790

Identifier: 21.8.1.8
Parent bin: Cell wall organisation > sporopollenin > biosynthesis
